Phenylalanine, tyrosine and tryptophan biosynthesis - Pseudomonas sichuanensis
KEGG pathway psih00400
Organism: Pseudomonas sichuanensis (Prokaryotes > Bacteria > other Gammaproteobacteria > Pseudomonas)
Genes are placed on KEGG's reference pathway by orthology. The organism may not use every step.
Class: Metabolism > Amino acid metabolism

## Shikimate pathway, phosphoenolpyruvate + erythrose-4P => chorismate (module M00022, complete in this genome)
1) Phosphoenolpyruvate + D-Erythrose 4-phosphate => 2-Dehydro-3-deoxy-D-arabino-heptonate 7-phosphate. Phosphoenolpyruvate + D-Erythrose 4-phosphate + H2O <=> 2-Dehydro-3-deoxy-D-arabino-heptonate 7-phosphate + Orthophosphate (R01826, EC 2.5.1.54). Catalysed by 3-deoxy-7-phosphoheptulonate synthase: LOY51_07795, LOY51_09915, LOY51_13785.
2) 2-Dehydro-3-deoxy-D-arabino-heptonate 7-phosphate => 3-Dehydroquinate. 2-Dehydro-3-deoxy-D-arabino-heptonate 7-phosphate <=> 3-Dehydroquinate + Orthophosphate (R03083, EC 4.2.3.4). Catalysed by 3-dehydroquinate synthase: aroB (LOY51_25290).
3) 3-Dehydroquinate <=> 3-Dehydroshikimate. 3-Dehydroquinate <=> 3-Dehydroshikimate + H2O (R03084, EC 4.2.1.10). Catalysed by 3-dehydroquinate dehydratase II: aroQ (LOY51_11850), aroQ (LOY51_23845).
4) 3-Dehydroshikimate <=> Shikimate. Shikimate + NADP+ <=> 3-Dehydroshikimate + NADPH + H+ (R02413, EC 1.1.1.25). Catalysed by shikimate dehydrogenase: aroE (LOY51_00155), LOY51_11300.
5) Shikimate => Shikimate 3-phosphate. ATP + Shikimate <=> ADP + Shikimate 3-phosphate (R02412, EC 2.7.1.71). Catalysed by shikimate kinase: aroK (LOY51_25295).
6) Shikimate 3-phosphate <=> 5-O-(1-Carboxyvinyl)-3-phosphoshikimate. Phosphoenolpyruvate + Shikimate 3-phosphate <=> Orthophosphate + 5-O-(1-Carboxyvinyl)-3-phosphoshikimate (R03460, EC 2.5.1.19). Catalysed by cyclohexadieny/prephenate dehydrogenase / 3-phosphoshikimate 1-carboxyvinyltransferase: LOY51_07345.
7) 5-O-(1-Carboxyvinyl)-3-phosphoshikimate => Chorismate. 5-O-(1-Carboxyvinyl)-3-phosphoshikimate <=> Chorismate + Orthophosphate (R01714, EC 4.2.3.5). Catalysed by chorismate synthase: aroC (LOY51_07600).

## Tryptophan biosynthesis, chorismate => tryptophan (module M00023, complete in this genome)
1) Chorismate => Anthranilate. Chorismate + Ammonia <=> Anthranilate + Pyruvate + H2O (R00985, EC 4.1.3.27). Catalysed by anthranilate synthase component I: trpE (LOY51_02345); anthranilate synthase component II: LOY51_02350. Alternatively: Chorismate + L-Glutamine <=> Anthranilate + Pyruvate + L-Glutamate (R00986, EC 4.1.3.27). Catalysed by anthranilate synthase component I: trpE; anthranilate synthase component II: LOY51_02350.
2) Anthranilate <=> N-(5-Phospho-D-ribosyl)anthranilate. N-(5-Phospho-D-ribosyl)anthranilate + Diphosphate <=> Anthranilate + 5-Phospho-alpha-D-ribose 1-diphosphate (R01073, EC 2.4.2.18). Catalysed by anthranilate phosphoribosyltransferase: trpD (LOY51_02355).
3) N-(5-Phospho-D-ribosyl)anthranilate <=> 1-(2-Carboxyphenylamino)-1-deoxy-D-ribulose 5-phosphate (R03509, EC 5.3.1.24). Catalysed by phosphoribosylanthranilate isomerase: LOY51_08225.
4) 1-(2-Carboxyphenylamino)-1-deoxy-D-ribulose 5-phosphate <=> Indoleglycerol phosphate. 1-(2-Carboxyphenylamino)-1-deoxy-D-ribulose 5-phosphate <=> Indoleglycerol phosphate + CO2 + H2O (R03508, EC 4.1.1.48). Catalysed by indole-3-glycerol phosphate synthase: trpC (LOY51_02360).
5) Indoleglycerol phosphate <=> L-Tryptophan. L-Serine + Indoleglycerol phosphate <=> L-Tryptophan + D-Glyceraldehyde 3-phosphate + H2O (R02722, EC 4.2.1.20). Catalysed by tryptophan synthase alpha chain: trpA (LOY51_00190); tryptophan synthase beta chain: trpB (LOY51_00195).

## Phenylalanine biosynthesis, chorismate => phenylpyruvate => phenylalanine (module M00024, complete in this genome)
1) Chorismate <=> Prephenate (R01715, EC 5.4.99.5). Catalysed by chorismate mutase / prephenate dehydratase: pheA (LOY51_07340).
2) Prephenate => Phenylpyruvate. Prephenate <=> Phenylpyruvate + H2O + CO2 (R01373, EC 4.2.1.51). Catalysed by chorismate mutase / prephenate dehydratase: pheA.
3) Phenylpyruvate <=> L-Phenylalanine. L-Phenylalanine + 2-Oxoglutarate <=> Phenylpyruvate + L-Glutamate (R00694, EC 2.6.1.1, 2.6.1.57, 2.6.1.9). Catalysed by aspartate aminotransferase: LOY51_19765; histidinol-phosphate aminotransferase: hisC (LOY51_21570); aromatic-amino-acid transaminase: LOY51_08090, LOY51_14360.

## Tyrosine biosynthesis, chorismate => arogenate => tyrosine (module M00040, complete in this genome)
1) Chorismate <=> Prephenate. Reaction R01715 (pheA), as in step 1 of module M00024.
2) Prephenate => L-Arogenate. Oxaloacetate + L-Arogenate <=> L-Aspartate + Prephenate (R01731, EC 2.6.1.57). Catalysed by aromatic-amino-acid transaminase: LOY51_08090, LOY51_14360.
3) L-Arogenate => L-Tyrosine. L-Arogenate + NAD+ <=> L-Tyrosine + CO2 + NADH + H+ (R00732, EC 1.3.1.43). Catalysed by cyclohexadieny/prephenate dehydrogenase / 3-phosphoshikimate 1-carboxyvinyltransferase: LOY51_07345.

## Tyrosine biosynthesis, chorismate => HPP => tyrosine (module M00025, partly present)
1) Chorismate <=> Prephenate. Reaction R01715 (pheA), as in step 1 of module M00024.
2) Prephenate <=> 3-(4-Hydroxyphenyl)pyruvate. Prephenate + NAD+ <=> 3-(4-Hydroxyphenyl)pyruvate + CO2 + NADH + H+ (R01728, EC 1.3.1.12). Catalysed by cyclohexadieny/prephenate dehydrogenase / 3-phosphoshikimate 1-carboxyvinyltransferase: LOY51_07345.
3) 3-(4-Hydroxyphenyl)pyruvate <=> L-Tyrosine. L-Tyrosine + 2-Oxoglutarate <=> 3-(4-Hydroxyphenyl)pyruvate + L-Glutamate (R00734, EC 2.6.1.1, 2.6.1.57, 2.6.1.9). Catalysed by aspartate aminotransferase: LOY51_19765; histidinol-phosphate aminotransferase: hisC; aromatic-amino-acid transaminase: LOY51_08090, LOY51_14360.

## Further reactions
L-Arogenate => L-Phenylalanine. L-Arogenate <=> L-Phenylalanine + H2O + CO2 (R00691, EC 4.2.1.51). Catalysed by chorismate mutase / prephenate dehydratase: pheA.
3-Dehydroshikimate => 3,4-Dihydroxybenzoate. 3-Dehydroshikimate <=> 3,4-Dihydroxybenzoate + H2O (R01627, EC 4.2.1.118). Catalysed by 3-dehydroshikimate dehydratase: LOY51_20220; 3-dehydroshikimate dehydratase: LOY51_11835.
Shikimate <=> 3-Dehydroshikimate. Shikimate + PQQ <=> 3-Dehydroshikimate + PQQH2 (R02415, EC 1.1.5.8). Catalysed by quinate dehydrogenase (quinone): LOY51_16100.
Shikimate <=> 3-Dehydroshikimate. Shikimate + NAD+ <=> 3-Dehydroshikimate + NADH + H+ (R06847, EC 1.1.1.24). Catalysed by quinate/shikimate dehydrogenase (NAD+): LOY51_11845.
Indoleglycerol phosphate <=> Indole. Indoleglycerol phosphate <=> Indole + D-Glyceraldehyde 3-phosphate (R02340, EC 4.2.1.20). Catalysed by tryptophan synthase alpha chain: trpA; tryptophan synthase beta chain: trpB.
Indole => L-Tryptophan. L-Serine + Indole <=> L-Tryptophan + H2O (R00674, EC 4.2.1.20). Catalysed by tryptophan synthase alpha chain: trpA; tryptophan synthase beta chain: trpB.
L-Phenylalanine => L-Tyrosine. Tetrahydrobiopterin + L-Phenylalanine + Oxygen <=> Dihydrobiopterin + L-Tyrosine + H2O (R01795, EC 1.14.16.1). Catalysed by phenylalanine-4-hydroxylase: phhA (LOY51_19755).
Quinate <=> 3-Dehydroquinate. Quinate + NAD+ <=> 3-Dehydroquinate + NADH + H+ (R01872, EC 1.1.1.24). Catalysed by quinate/shikimate dehydrogenase (NAD+): LOY51_11845.
Quinate <=> 3-Dehydroquinate. Quinate + PQQ <=> PQQH2 + 3-Dehydroquinate (R01873, EC 1.1.5.8). Catalysed by quinate dehydrogenase (quinone): LOY51_16100.

## Compounds on the reference map, across all species
Phosphoenolpyruvate; L-Tryptophan; L-Phenylalanine; L-Tyrosine; Anthranilate; 5-Phospho-alpha-D-ribose 1-diphosphate; Phenylpyruvate; 3,4-Dihydroxybenzoate; Chorismate; Prephenate; D-Erythrose 4-phosphate; Quinate; D-Fructose 1,6-bisphosphate; L-Aspartate 4-semialdehyde; Indole; Shikimate; 3-Hydroxybenzoate; L-Arogenate; 3-Dehydroquinate; D-Fructose 1-phosphate; 3-(4-Hydroxyphenyl)pyruvate; 5-O-(1-Carboxyvinyl)-3-phosphoshikimate; 1-(2-Carboxyphenylamino)-1-deoxy-D-ribulose 5-phosphate; 3-Dehydroshikimate; Shikimate 3-phosphate; Indoleglycerol phosphate; N-(5-Phospho-D-ribosyl)anthranilate; 2-Dehydro-3-deoxy-D-arabino-heptonate 7-phosphate; 6-Deoxy-5-ketofructose 1-phosphate; 2-Amino-3,7-dideoxy-D-threo-hept-6-ulosonic acid; L-Homophenylalanine; 2-Oxo-4-phenylbutyric acid; 2-Benzylmalic acid; 3-Benzylmalic acid; (4R,5R)-4,5-Dihydroxycyclohexa-1(6),2-diene-1-carboxylate

## Modules complete in this genome
Shikimate pathway, phosphoenolpyruvate + erythrose-4P => chorismate (M00022)
Tryptophan biosynthesis, chorismate => tryptophan (M00023)
Phenylalanine biosynthesis, chorismate => phenylpyruvate => phenylalanine (M00024)
Tyrosine biosynthesis, chorismate => arogenate => tyrosine (M00040)

## Related pathways
Glycolysis / Gluconeogenesis; Pentose phosphate pathway; Ubiquinone and other terpenoid-quinone biosynthesis; Tyrosine metabolism; Phenylalanine metabolism; Benzoate degradation; Tryptophan metabolism; Carbon fixation by Calvin cycle; Folate biosynthesis
